Organism: Brassica napus
Source: MapMan bin assignment (PLAZA 5.0)

Systemic signalling (64):
A02p44350, A02p44360, A02p44390, A03p17110, A03p19580, A04p00410, A04p17870, A04p17880, A04p23260, A04p27020, A04p35090, A05p00140, A05p10110, A05p14930, A07p17070, A07p17080, A07p17090, A07p17100, A07p26170, A07p30320, A07p38300, A08p05610, A08p10480, A09p09750, A09p09760,
A09p43630, A09p54810, A09p56910, A09p66760, A10p05400, A10p08760, C01p29650, C02p64740, C02p64760, C02p64770, C02p64780, C03p20210, C03p22840, C03p31140, C04p00060, C04p12490, C04p19950, C04p30270, C04p52770, C04p52790, C04p64430, C04p72990, C05p04980, C06p28470, C06p35070,
C06p46360, C07p24930, C07p24940, C07p24950, C07p24960, C08p06200, C08p06210, C08p25660, C08p37670, C08p39870, C08p50980, C09p11510, C09p11520, C09p38740

Nitrate system (76):
C08p15220, A02p02620, A10p18000, C08p50180, C09p53530, C02p07100, A06p05160, A09p14630, A01p26550, A09p52560, A07p40420, C03p69740, A06p42520, C08p47690, A08p32360, C07p34680, C04p32320, A06p09380, BNapus_Darmor_BZH_scaffold_38p00170, C06p48770, C09p17700, C03p29730, C08p50190, A10p08490, C06p41180,
C08p16070, C05p06220, A09p66020, A09p59610, C09p32010, A01p16050, C02p20890, C01p20040, A06p05170, A07p35090, C01p32760, A09p64090, C08p03510, A08p35320, C05p10040, A03p54920, A06p08440, A09p25020, C03p33420, C02p25120, C03p69670, A01p15300, A04p01690, C01p19230, A08p32990,
A06p15110, A02p15270, A01p25870, A08p32540, C05p17320, A02p12840, A03p24960, C01p33800, C07p53310, C02p11470, C08p35320, A01p26560, A07p12670, C09p53500, C08p42910, A06p21620, C08p46550, C09p38850, C07p18820, C08p15750, A09p66030, C01p33790, C05p06210, A10p17980, A06p21590,
A03p27710

Nitrate (10):
A02p21820, A07p05130, A07p27850, A07p43060, A09p10810, C02p35110, C06p30820, C06p51710, C07p08190, C09p12780

Ammonium (26):
C01p46390, A10p22640, A04p09810, C02p21870, A05p31990, A03p23150, A01p36560, C06p03010, A04p10760, C09p60580, A06p04440, A04p31400, C04p43320, C03p17640, C09p72720, A08p09830, A10p32000, A03p15140, A02p13560, C02p08440, A03p40430, C04p44480, C03p27570, C04p68830, A02p03650,
C03p49240

Glutamate deamination (16):
A08p02540, C03p03690, C03p90270, C02p03130, C09p58810, A10p21340, C06p06880, A10p29180, A05p43460, A01p41280, BNapus_Darmor_BZH_scaffold_78p00430, A06p02290, A03p03260, C09p69570, C05p43860, C01p45930

Aspartate aminotransferase (23):
BNapus_Darmor_BZH_scaffold_38p02310, C01p06930, A05p14670, C09p56700, C04p60120, A09p15940, A09p13240, C07p57870, C09p15730, A04p23670, A02p05640, C02p05080, A01p06290, C09p19200, A03p68080, C04p29120, C03p05800, C07p59030, C04p53630, A10p20150, C04p19520, A03p05070, A03p61170

MapMan bin: Nutrient uptake > nitrogen assimilation
Identifier: 25.1
Parent bin: Nutrient uptake
Child terms with annotated genes: Nutrient uptake > nitrogen assimilation > systemic nitrogen signalling (64); Nutrient uptake > nitrogen assimilation > nitrate uptake system (76); Nutrient uptake > nitrogen assimilation > nitrate assimilation (10); Nutrient uptake > nitrogen assimilation > ammonium assimilation (26); Nutrient uptake > nitrogen assimilation > glutamate deamination (16); Nutrient uptake > nitrogen assimilation > aspartate aminotransferase (23)
